Other glycan degradation - Paenibacillus thiaminolyticus
KEGG pathway pthi00511
Organism: Paenibacillus thiaminolyticus (Prokaryotes > Bacteria > Bacilli > Paenibacillus)
Genes are placed on KEGG's reference pathway by orthology. The organism may not use every step.
Only part of this genome's gene assignments is listed here.
Class: Metabolism > Glycan biosynthesis and metabolism

## Genes
- NDS46_21015: DUF4981 domain-containing protein [K01190; EC 3.2.1.23]
- NDS46_11355: glycosyl hydrolase-related protein [K01191; EC 3.2.1.24]
- NDS46_27810: alpha-mannosidase [K01191; EC 3.2.1.24]
- NDS46_10565: alpha-L-fucosidase [K01206; EC 3.2.1.51]
- NDS46_15130: alpha-L-fucosidase [K01206; EC 3.2.1.51]
- NDS46_19555: alpha-L-fucosidase [K01206; EC 3.2.1.51]
- NDS46_20090: alpha-L-fucosidase [K01206; EC 3.2.1.51]
- NDS46_24390: alpha-L-fucosidase [K01206; EC 3.2.1.51]
- ebgA (NDS46_28545): beta-galactosidase subunit alpha [K12111; EC 3.2.1.23]
- NDS46_22075: discoidin domain-containing protein [K12373; EC 3.2.1.52]
- NDS46_00400: glycoside hydrolase family 95 protein [K15923; EC 3.2.1.51]
- NDS46_20075: glycoside hydrolase family 95 protein [K15923; EC 3.2.1.51]
